Organism: Arabidopsis halleri
Source: PlantRegMap
Method: promoter motif matches that lie in conserved elements or pass the FunTFBS conservation filter

Targets with a functional binding site (FunTFBS) (3):
Araha.9462s0006, Araha.1272s0014, Araha.30177s0007

Targets with a motif in a conserved element (53):
Araha.0351s0002, Araha.7612s0007, Araha.2779s0008, Araha.8490s0009, Araha.0887s0006, Araha.1089s0006, Araha.7640s0010, Araha.13516s0007, Araha.7513s0007, Araha.9679s0004, Araha.3845s0008, Araha.26185s0005, Araha.11532s0001, Araha.23785s0001, Araha.26713s0001, Araha.1353s0003, Araha.20436s0006, Araha.11359s0003, Araha.0173s0001, Araha.26713s0002, Araha.17789s0001, Araha.13048s0010, Araha.12575s0005, Araha.7024s0005, Araha.7283s0015,
Araha.7635s0002, Araha.8614s0008, Araha.10017s0007, Araha.0550s0036, Araha.6310s0005, Araha.23435s0002, Araha.18004s0009, Araha.12776s0014, Araha.1272s0006, Araha.2214s0003, Araha.1353s0004, Araha.2459s0008, Araha.9878s0006, Araha.0222s0002, Araha.9617s0006, Araha.37983s0004, Araha.3974s0001, Araha.9773s0004, Araha.7513s0008, Araha.31929s0002, Araha.15429s0009, Araha.15555s0002, Araha.13516s0008, Araha.48675s0010, Araha.57632s0001,
Araha.0796s0001, Araha.38372s0007, Araha.10304s0003

Regulon: Araha.36389s0002 targets
